KBase model GCF_000027145.1: Phenylalanine metabolism
Organism: Listeria seeligeri serovar 1/2b str. SLCC3954
3 reactions and 4 genes.
The model file names no subsystems; reactions are grouped by the subsystem or pathway that their identifiers have in BiGG, VMH, KEGG or MetaCyc, so a group may be only a fragment of its pathway.

1. 2-phenylacetamide amidohydrolase, EC 3.5.1.4
   H2O + H+ + 2-Phenylacetamide ⇌ NH3 + PACT  (cytosol)
   Genes: LSE_RS01385

2. acetaldehyde:NAD+ oxidoreductase (CoA-acetylating), EC 1.2.1.10
   NAD + CoA + Acetaldehyde ⇌ NADH + Acetyl-CoA + H+  (cytosol)
   Genes: lap [LSE_RS07725] and LSE_RS05290

3. L-Phenylalanine:2-oxoglutarate aminotransferase, EC 2.6.1.1, 2.6.1.5, 2.6.1.57
   2-Oxoglutarate + L-Phenylalanine ⇌ L-Glutamate + Phenylpyruvate  (cytosol)
   Genes: hisC [LSE_RS09625]